# Other types of O-glycan biosynthesis - Cotesia typhae
KEGG pathway ctyp00514
Organism: Cotesia typhae (Eukaryotes > Animals > Insects > Hymenoptera)
The steps and any description are KEGG's general ones. This genome's genes are matched to them by orthology.
Only part of this genome's gene assignments is listed here.
Class: Metabolism > Glycan biosynthesis and metabolism

Reactions
- UDP-alpha-D-galactose + Procollagen 5-hydroxy-L-lysine <=> UDP + 5-(D-Galactosyloxy)-L-lysine-procollagen (R03380, EC 2.4.1.50). Catalysed by collagen beta-1,O-galactosyltransferase: 141529148.
- UDP-N-acetyl-D-galactosamine + [Protein]-L-serine <=> UDP + Tn antigen (R05907, EC 2.4.1.41). Catalysed by polypeptide N-acetylgalactosaminyltransferase: 141525742, Pgant7 (141528782), Pgant2 (141533559), Pgant9 (141533643), Pgant35a (141534428), Pgant5 (141535630), 141538134.
- UDP-D-galactose + Tn antigen <=> UDP + Thomsen-Friedenreich antigen (R05908, EC 2.4.1.122). Catalysed by glycoprotein-N-acetylgalactosamine 3-beta-galactosyltransferase: 141529479, C1galta (141531775).
- Dolichyl phosphate D-mannose + [Protein]-L-serine <=> Dolichyl phosphate + G13027 (R07620, EC 2.4.1.109). Catalysed by dolichyl-phosphate-mannose-protein mannosyltransferase: Twisted (141530755), Rt (141538483).
- UDP-D-xylose + G13051 <=> UDP + G03532 (R09290, EC 2.4.2.42). Catalysed by UDP-D-xylose:beta-D-glucoside alpha-1,3-D-xylosyltransferase: Shams (141535224).
- GDP-L-fucose + [Protein]-L-serine <=> GDP + G13052 (R09295, EC 2.4.1.221). Catalysed by peptide-O-fucosyltransferase: O-fut1 (141525349), O-fut2 (141532881).
- UDP-N-acetyl-D-glucosamine + G13052 <=> UDP + G13053 (R09296, EC 2.4.1.222). Catalysed by fringe: Fng (141529994).
- UDP-N-acetyl-D-glucosamine + [Protein]-L-serine <=> UDP + G12573 (R09304, EC 2.4.1.255). Catalysed by protein O-GlcNAc transferase: Sxc (141528512); EGF domain-specific O-GlcNAc transferase: Eogt (141537933).
- UDP-D-glucose + [Protein]-L-serine <=> UDP + G13051 (R09315, EC 2.4.1.376). Catalysed by EGF-domain serine glucosyl/xylosyltransferase: 141536570.
- UDP-D-glucose + G13052 <=> UDP + G10981 (R09316, EC 2.4.1.-). Catalysed by UDP-glucose:O-linked fucose beta-1,3-glucosyltransferase: 141524293.
- UDP-D-glucuronate + Thomsen-Friedenreich antigen <=> UDP + Glucuronylated core 1 glycans (linear) (R12482, EC 2.4.1.135). Catalysed by beta-1,3-glucuronyltransferase P: Glcat-p (141525054).
- UDP-D-xylose + G03532 <=> UDP + G10913 (R12637, EC 2.4.2.62). Catalysed by xylosyl alpha-1,3-xylosyltransferase: Xxylt (141534720).

Other genes on the map
- Fuctb (141531198): peptide-O-fucosyltransferase [K09669; EC 2.4.1.221]
